# Terpenoid backbone biosynthesis - Nitrospina watsonii
KEGG pathway nwt00900
Organism: Nitrospina watsonii (Prokaryotes > Bacteria > Nitrospinota > Nitrospina)
Derived from the reference map by orthology, which does not show that the pathway is active here.
Class: Metabolism > Metabolism of terpenoids and polyketides

## C5 isoprenoid biosynthesis, non-mevalonate pathway (module M00096, partly present)
(1) D-Glyceraldehyde 3-phosphate + Pyruvate <=> 1-Deoxy-D-xylulose 5-phosphate. Pyruvate + D-Glyceraldehyde 3-phosphate <=> 1-Deoxy-D-xylulose 5-phosphate + CO2 (R05636, EC 2.2.1.7). Catalysed by 1-deoxy-D-xylulose-5-phosphate synthase: dxs (NSPWAT_0995).
(2) 1-Deoxy-D-xylulose 5-phosphate => 2-C-Methyl-D-erythritol 4-phosphate. 2-C-Methyl-D-erythritol 4-phosphate + NADP+ <=> 1-Deoxy-D-xylulose 5-phosphate + NADPH + H+ (R05688, EC 1.1.1.267). Catalysed by 1-deoxy-D-xylulose-5-phosphate reductoisomerase: dxr (NSPWAT_0082).
(3) 2-C-Methyl-D-erythritol 4-phosphate => 4-(Cytidine 5'-diphospho)-2-C-methyl-D-erythritol. 2-C-Methyl-D-erythritol 4-phosphate + CTP <=> 4-(Cytidine 5'-diphospho)-2-C-methyl-D-erythritol + Diphosphate (R05633, EC 2.7.7.60). Catalysed by 2-C-methyl-D-erythritol 4-phosphate cytidylyltransferase: ispD (NSPWAT_2308).
(4) 4-(Cytidine 5'-diphospho)-2-C-methyl-D-erythritol => 2-Phospho-4-(cytidine 5'-diphospho)-2-C-methyl-D-erythritol. 4-(Cytidine 5'-diphospho)-2-C-methyl-D-erythritol + ATP <=> 2-Phospho-4-(cytidine 5'-diphospho)-2-C-methyl-D-erythritol + ADP (R05634, EC 2.7.1.148). Catalysed by 4-diphosphocytidyl-2-C-methyl-D-erythritol kinase: ispE (NSPWAT_2747).
(5) 2-Phospho-4-(cytidine 5'-diphospho)-2-C-methyl-D-erythritol => 2-C-Methyl-D-erythritol 2,4-cyclodiphosphate. 2-Phospho-4-(cytidine 5'-diphospho)-2-C-methyl-D-erythritol <=> 2-C-Methyl-D-erythritol 2,4-cyclodiphosphate + CMP (R05637, EC 4.6.1.12). Catalysed by 2-C-methyl-D-erythritol 2,4-cyclodiphosphate synthase: ispF (NSPWAT_0081).
(6) 2-C-Methyl-D-erythritol 2,4-cyclodiphosphate => 1-Hydroxy-2-methyl-2-butenyl 4-diphosphate. Reaction R08689 or R10859. No gene is listed for this step.
(7) 1-Hydroxy-2-methyl-2-butenyl 4-diphosphate => Isopentenyl diphosphate. Reaction R05884. No gene is listed for this step.
(8) Isopentenyl diphosphate <=> Dimethylallyl diphosphate. Reaction R01123. No gene is listed for this step.

## C10-C20 isoprenoid biosynthesis, bacteria (module M00364, partly present)
(1) Dimethylallyl diphosphate + Isopentenyl diphosphate => Geranyl diphosphate. Dimethylallyl diphosphate + Isopentenyl diphosphate <=> Diphosphate + Geranyl diphosphate (R01658, EC 2.5.1.1). Catalysed by geranylgeranyl diphosphate synthase, type II: ispA (NSPWAT_0994).
(2) Geranyl diphosphate + Isopentenyl diphosphate => trans,trans-Farnesyl diphosphate. Geranyl diphosphate + Isopentenyl diphosphate <=> Diphosphate + trans,trans-Farnesyl diphosphate (R02003, EC 2.5.1.10). Catalysed by geranylgeranyl diphosphate synthase, type II: ispA.
(3) trans,trans-Farnesyl diphosphate + Isopentenyl diphosphate => Geranylgeranyl diphosphate. trans,trans-Farnesyl diphosphate + Isopentenyl diphosphate <=> Diphosphate + Geranylgeranyl diphosphate (R02061, EC 2.5.1.29). Catalysed by geranylgeranyl diphosphate synthase, type II: ispA.

## Further reactions
Acetyl-CoA <=> Acetoacetyl-CoA. 2 Acetyl-CoA <=> CoA + Acetoacetyl-CoA (R00238, EC 2.3.1.9). Catalysed by acetyl-CoA C-acetyltransferase: atoB (NSPWAT_2282), NSPWAT_2472, phaA (NSPWAT_2474).
trans-Anhydromevalonate 5-phosphate => Isopentenyl phosphate. trans-Anhydromevalonate 5-phosphate <=> Isopentenyl phosphate + CO2 (R12895, EC 4.1.1.126). Catalysed by flavin prenyltransferase: ubiX (NSPWAT_1732).
trans,trans-Farnesyl diphosphate => di-trans,poly-cis-Undecaprenyl diphosphate. trans,trans-Farnesyl diphosphate + 8 Isopentenyl diphosphate <=> di-trans,poly-cis-Undecaprenyl diphosphate + 8 Diphosphate (R06447, EC 2.5.1.31). Catalysed by undecaprenyl diphosphate synthase: ispU (NSPWAT_0085).
